Peptidoglycan recycling in Sphingobacterium allocomposti

Class: Cell wall biogenesis. Proteins placed by automatic annotation (unreviewed entries).

Member: anhydro-N-acetylmuramic acid kinase (EC 2.7.1.170). Genes: anmK (BC792_1245, A0A5S5D387)
  1,6-anhydro-N-acetyl-beta-muramate + ATP + H2O = N-acetyl-D-muramate 6-phosphate + ADP + H(+) [RHEA:24952]
